Glycosphingolipid biosynthesis - ganglio series - Selaginella moellendorffii
KEGG pathway smo00604
Organism: Selaginella moellendorffii (Eukaryotes > Plants > other Vascular plants > Ferns)
Projected from a reference pathway through KEGG orthologs, so not all of it need apply to this organism.
Class: Metabolism > Glycan biosynthesis and metabolism

Reactions
- GM1 => GM2. GM1 + H2O <=> GM2 + D-Galactose (R06010, EC 3.2.1.23). Catalysed by beta-galactosidase: SELMODRAFT_61474, SELMODRAFT_61485.
- GM2 => GM3. GM2 + H2O <=> GM3 + N-Acetyl-D-galactosamine (R06004, EC 3.2.1.52). Catalysed by hexosaminidase: SELMODRAFT_117332, SELMODRAFT_422139, SELMODRAFT_422155, SELMODRAFT_422160, SELMODRAFT_423424, SELMODRAFT_429306, SELMODRAFT_429308, SELMODRAFT_429321, SELMODRAFT_429325, SELMODRAFT_441789, SELMODRAFT_445016, SELMODRAFT_445341.
